# Aminoacyl-tRNA biosynthesis - Auritidibacter sp. NML130574
KEGG pathway aul00970
Organism: Auritidibacter sp. NML130574 (Prokaryotes > Bacteria > Actinomycetota > Auritidibacter)
Derived from the reference map by orthology, which does not show that the pathway is active here.
Only part of this genome's gene assignments is listed here.
Class: Genetic Information Processing > Translation

Reactions
L-Tyrosine => L-Tyrosyl-tRNA(Tyr). ATP + L-Tyrosine + tRNA(Tyr) <=> AMP + Diphosphate + L-Tyrosyl-tRNA(Tyr) (R02918, EC 6.1.1.1). Catalysed by tyrosyl-tRNA synthetase: DCC27_004875.
L-Alanine => L-Alanyl-tRNA. ATP + L-Alanine + tRNA(Ala) <=> AMP + Diphosphate + L-Alanyl-tRNA (R03038, EC 6.1.1.7). Catalysed by alanyl-tRNA synthetase: DCC27_004165.
L-Arginine => L-Arginyl-tRNA(Arg). ATP + L-Arginine + tRNA(Arg) <=> AMP + Diphosphate + L-Arginyl-tRNA(Arg) (R03646, EC 6.1.1.19). Catalysed by arginyl-tRNA synthetase: DCC27_001605.
L-Asparaginyl-tRNA(Asn) => L-Aspartyl-tRNA(Asn). L-Asparaginyl-tRNA(Asn) + L-Glutamate + Orthophosphate + ADP <=> L-Aspartyl-tRNA(Asn) + L-Glutamine + ATP + H2O (R04212, EC 6.3.5.6). Catalysed by aspartyl-tRNA(Asn)/glutamyl-tRNA(Gln) amidotransferase subunit A: gatA (DCC27_005845), DCC27_010070; aspartyl-tRNA(Asn)/glutamyl-tRNA(Gln) amidotransferase subunit B: gatB (DCC27_005840); aspartyl-tRNA(Asn)/glutamyl-tRNA(Gln) amidotransferase subunit C: gatC (DCC27_005850).
L-Cysteine => L-Cysteinyl-tRNA(Cys). ATP + L-Cysteine + tRNA(Cys) <=> AMP + Diphosphate + L-Cysteinyl-tRNA(Cys) (R03650, EC 6.1.1.16). Catalysed by cysteinyl-tRNA synthetase: DCC27_007260.
Glutaminyl-tRNA => L-Glutamyl-tRNA(Gln). Glutaminyl-tRNA + L-Glutamate + Orthophosphate + ADP <=> L-Glutamyl-tRNA(Gln) + L-Glutamine + ATP + H2O (R03905, EC 6.3.5.7). Catalysed by aspartyl-tRNA(Asn)/glutamyl-tRNA(Gln) amidotransferase subunit A: gatA, DCC27_010070; aspartyl-tRNA(Asn)/glutamyl-tRNA(Gln) amidotransferase subunit B: gatB; aspartyl-tRNA(Asn)/glutamyl-tRNA(Gln) amidotransferase subunit C: gatC.
Glycine => Glycyl-tRNA(Gly). ATP + Glycine + tRNA(Gly) <=> AMP + Diphosphate + Glycyl-tRNA(Gly) (R03654, EC 6.1.1.14). Catalysed by glycyl-tRNA synthetase: DCC27_005780.
L-Histidine => L-Histidyl-tRNA(His). ATP + L-Histidine + tRNA(His) <=> AMP + Diphosphate + L-Histidyl-tRNA(His) (R03655, EC 6.1.1.21). Catalysed by histidyl-tRNA synthetase: DCC27_004285.
L-Isoleucine => L-Isoleucyl-tRNA(Ile). ATP + L-Isoleucine + tRNA(Ile) <=> AMP + Diphosphate + L-Isoleucyl-tRNA(Ile) (R03656, EC 6.1.1.5). Catalysed by isoleucyl-tRNA synthetase: DCC27_002490.
L-Leucine => L-Leucyl-tRNA. ATP + L-Leucine + tRNA(Leu) <=> AMP + Diphosphate + L-Leucyl-tRNA (R03657, EC 6.1.1.4). Catalysed by leucyl-tRNA synthetase: DCC27_004030.
L-Lysine => L-Lysyl-tRNA. ATP + L-Lysine + tRNA(Lys) <=> AMP + Diphosphate + L-Lysyl-tRNA (R03658, EC 6.1.1.6). Catalysed by lysyl-tRNA synthetase, class II: lysS (DCC27_008655).
L-Methionine => L-Methionyl-tRNA. ATP + L-Methionine + tRNA(Met) <=> AMP + Diphosphate + L-Methionyl-tRNA (R03659, EC 6.1.1.10). Catalysed by methionyl-tRNA synthetase: DCC27_001930.
L-Methionyl-tRNA + 10-Formyltetrahydrofolate <=> Tetrahydrofolate + N-Formylmethionyl-tRNA (R03940, EC 2.1.2.9). Catalysed by methionyl-tRNA formyltransferase: fmt (DCC27_003090).
L-Phenylalanine => L-Phenylalanyl-tRNA(Phe). ATP + L-Phenylalanine + tRNA(Phe) <=> AMP + Diphosphate + L-Phenylalanyl-tRNA(Phe) (R03660, EC 6.1.1.20). Catalysed by phenylalanyl-tRNA synthetase alpha chain: DCC27_004935; phenylalanyl-tRNA synthetase beta chain: DCC27_004930.
L-Proline => L-Prolyl-tRNA(Pro). ATP + L-Proline + tRNA(Pro) <=> AMP + Diphosphate + L-Prolyl-tRNA(Pro) (R03661, EC 6.1.1.15). Catalysed by prolyl-tRNA synthetase: DCC27_005405.
L-Serine => L-Seryl-tRNA(Ser). ATP + L-Serine + tRNA(Ser) <=> AMP + Diphosphate + L-Seryl-tRNA(Ser) (R03662, EC 6.1.1.11). Catalysed by seryl-tRNA synthetase: DCC27_008795.
L-Threonine => L-Threonyl-tRNA(Thr). ATP + L-Threonine + tRNA(Thr) <=> AMP + Diphosphate + L-Threonyl-tRNA(Thr) (R03663, EC 6.1.1.3). Catalysed by threonyl-tRNA synthetase: DCC27_003030.
L-Tryptophan => L-Tryptophanyl-tRNA(Trp). ATP + L-Tryptophan + tRNA(Trp) <=> AMP + Diphosphate + L-Tryptophanyl-tRNA(Trp) (R03664, EC 6.1.1.2). Catalysed by tryptophanyl-tRNA synthetase: trpS (DCC27_006820).
L-Valine => L-Valyl-tRNA(Val). ATP + L-Valine + tRNA(Val) <=> AMP + Diphosphate + L-Valyl-tRNA(Val) (R03665, EC 6.1.1.9). Catalysed by valyl-tRNA synthetase: valS (DCC27_002480).
L-Aspartate => L-Aspartyl-tRNA(Asp). tRNA(Asp) + L-Aspartate + ATP <=> L-Aspartyl-tRNA(Asp) + Diphosphate + AMP (R05577, EC 6.1.1.12). Catalysed by aspartyl-tRNA synthetase: DCC27_004280.
L-Glutamate => L-Glutamyl-tRNA(Glu). tRNA(Glu) + L-Glutamate + ATP <=> L-Glutamyl-tRNA(Glu) + Diphosphate + AMP (R05578, EC 6.1.1.17). Catalysed by glutamyl-tRNA synthetase: DCC27_001950.
L-Serine => L-Seryl-tRNA(Sec). ATP + L-Serine + tRNA(Sec) <=> AMP + Diphosphate + L-Seryl-tRNA(Sec) (R08218, EC 6.1.1.11). Catalysed by seryl-tRNA synthetase: DCC27_008795.

Other genes on the map
DCC27_003070: tRNA-Cys [K14222]
DCC27_008425: tRNA-Phe [K14231]
